Lipid metabolism > sphingolipid metabolism > ceramide biosynthesis > serine C-palmitoyltransferase activity > regulatory protein (ORM)
Glycine max, MapMan bin assignment (MapMan store resource 533)

Identifier: 5.4.1.1.2
Parent bin: Lipid metabolism > sphingolipid metabolism > ceramide biosynthesis > serine C-palmitoyltransferase activity

Genes assigned to this bin (3):
- LOC100527600 (uncharacterized LOC100527600)
- LOC100802112 (ORM1-like protein 3)
- LOC100813346 (uncharacterized LOC100813346)
